L-tryptophan biosynthesis in Wenzhouxiangella limi

Class: Amino-acid biosynthesis. Proteins placed by automatic annotation (unreviewed entries).

Sub-pathway: L-tryptophan from chorismate
Step 1 of 5: anthranilate synthase (EC 4.1.3.27). Genes: trpE (G3I74_09800, A0A845UZX6)
  chorismate + L-glutamine = anthranilate + pyruvate + L-glutamate + H(+) [RHEA:21732]
Step 2 of 5: anthranilate phosphoribosyltransferase (EC 2.4.2.18). Genes: trpD (G3I74_09810, A0A845V4A8)
  N-(5-phospho-beta-D-ribosyl)anthranilate + diphosphate = 5-phospho-alpha-D-ribose 1-diphosphate + anthranilate [RHEA:11768]
Step 3 of 5: phosphoribosylanthranilate isomerase (EC 5.3.1.24). Genes: trpF (G3I74_13345, A0A845V9X4)
  N-(5-phospho-beta-D-ribosyl)anthranilate = 1-(2-carboxyphenylamino)-1-deoxy-D-ribulose 5-phosphate [RHEA:21540]
Step 4 of 5: indole-3-glycerol-phosphate synthase (EC 4.1.1.48). Genes: trpC (G3I74_09815, A0A845UX78)
  1-(2-carboxyphenylamino)-1-deoxy-D-ribulose 5-phosphate + H(+) = (1S,2R)-1-C-(indol-3-yl)glycerol 3-phosphate + CO2 + H2O [RHEA:23476]
Step 5 of 5: tryptophan synthase (EC 4.2.1.20). Genes: trpA (G3I74_13355, A0A845UZA1), trpB (G3I74_13350, A0A845V6B9)
  (1S,2R)-1-C-(indol-3-yl)glycerol 3-phosphate + L-serine = D-glyceraldehyde 3-phosphate + L-tryptophan + H2O [RHEA:10532]
